Urea degradation in Rhodopila globiformis

Class: Nitrogen metabolism. Proteins placed by automatic annotation (unreviewed entries).

Sub-pathway: CO(2) and NH(3) from urea (urease route)
Step 1 of 1: urease (EC 3.5.1.5). Genes: ureA (CCS01_11475, A0A2S6NIE1), ureB (CCS01_11455, A0A2S6NIE8), ureC (CCS01_11450, A0A2S6NIJ1)
  urea + 2 H2O + H(+) = hydrogencarbonate + 2 NH4(+) [RHEA:20557]
